# Mtmr14
Organism: Mus musculus (translated from human by orthology)
Evidence: text mining, prediction, high-throughput screens or automatic expansion of pathway diagrams; not curated as such by hand
Identifier: Q8VEL2
Protein name: Phosphatidylinositol-3,5-bisphosphate 3-phosphatase MTMR14

Text-mined or predicted regulation:
- Transcription factors without a cited paper, each regulates transcription of Mtmr14: Cebpa, E2f4, Egr1, Esr1, Fos, Foxa1, Foxp1, Hnf4a, Tfap2c [PAZAR, DoRothEA confidence D]; Ep300 [ENCODE-proximal]; Ets1 [HOCOMOCO, PAZAR, DoRothEA confidence C]; Mitf [ARACNe-GTEx, PAZAR, DoRothEA confidence D]; Nfyb [ReMap, DoRothEA confidence D]; Spi1 [ENCODE-proximal, PAZAR, DoRothEA confidence D]